DUMP biosynthesis in Thauera chlorobenzoica

Class: Pyrimidine metabolism. Proteins placed by automatic annotation (unreviewed entries).

Sub-pathway: dUMP from dCTP (dUTP route)
Step 1 of 2: dCTP deaminase (EC 3.5.4.13). Genes: dcd (Tchl_1843, A0A1H5XZS3)
  dCTP + H2O + H(+) = dUTP + NH4(+) [RHEA:22680]
Step 2 of 2: dUTP diphosphatase (EC 3.6.1.23). Genes: dut (Tchl_3241, A0A1H5TQ37)
  dUTP + H2O = dUMP + diphosphate + H(+) [RHEA:10248]
